Aromatic Compound degradation in Mycobacterium flavescens M6
Subsystem of EMBL GEMs Mycobacterium flavescens M6, a genome-scale metabolic model of Mycobacterium flavescens M6. It holds 4 reactions and 6 genes.
The model file names no subsystems; reactions are grouped by the subsystem or pathway that their identifiers have in BiGG, VMH, KEGG or MetaCyc, so a group may be only a fragment of its pathway.

reaction | equation | compartment | EC | gene rule | PMID
BSCT: Benzoylsuccinyl-CoA thiolase | CoA + 4 H+ + O-Succinylbenzoyl-CoA ⇌ Succinyl-CoA + Benzoyl-CoA | cytosol | - | WP_069412278.1 and WP_069414467.1 | -
SUCBZT1: Succinyl:benzoate CoA transferase | 4 H+ + Succinyl-CoA + Benzoate ⇌ Succinate + Benzoyl-CoA | cytosol | - | WP_069416651.1 | -
SUCBZT2: Succinyl:4-hydroxybenzoate CoA transferase | 4-Hydroxybenzoate + Succinyl-CoA ⇌ Succinate + 4 hydroxybenoyl CoA | cytosol | - | WP_069416651.1 | -
4HBZR: 4-hydroxybenzoylCoA reducatse | 6 H+ + 4 hydroxybenoyl CoA + Ferredoxin (reduced form 4:2) → H2O + Benzoyl-CoA + Ferredoxin (oxidized form 4:2) | cytosol | - | WP_069413499.1 and WP_069413636.1 and WP_069413790.1 | -

Genes: WP_069413499.1, WP_069413636.1, WP_069413790.1, WP_069412278.1, WP_069414467.1, WP_069416651.1